A KEGG organism pathway
Organism: Clostridium gelidum (Prokaryotes > Bacteria > Clostridia > Clostridium)
Genes are placed on KEGG's reference pathway by orthology. The organism may not use every step.

Reaction sequence 1:
(1) Acetyl-CoA <=> Acetyl phosphate. Acetyl-CoA + Orthophosphate <=> CoA + Acetyl phosphate (R00230, EC 2.3.1.8). Catalysed by phosphate acetyltransferase: eutD (psyc5s11_41340).
(2) Acetyl phosphate <=> Acetate. ATP + Acetate <=> ADP + Acetyl phosphate (R00315, EC 2.7.2.1). Catalysed by acetate kinase: ackA (psyc5s11_41330).

The pathway described above: Taurine and hypotaurine metabolism - Clostridium gelidum
KEGG pathway cgel00430
Class: Metabolism > Metabolism of other amino acids

Modules complete in this genome:
Phosphate acetyltransferase-acetate kinase pathway, acetyl-CoA => acetate (M00579)
